Pyrimidine catabolism in Sulfitobacter guttiformis KCTC 32187
Subsystem of EMBL GEMs Sulfitobacter guttiformis KCTC 32187, a genome-scale metabolic model of Sulfitobacter guttiformis KCTC 32187. It holds 3 reactions and 3 genes.
The model file names no subsystems; reactions are grouped by the subsystem or pathway that their identifiers have in BiGG, VMH, KEGG or MetaCyc, so a group may be only a fragment of its pathway.

1. Dihydropyrimidinase (5,6-dihydrouracil), EC 3.5.2.2
   5,6-dihydrouracil + H2O -> H+ + N-Carbamoyl-beta-alanine  (cytosol)
   Genes: WP_025063861.1

2. B-ureidopropionase, EC 3.5.1.6
   2 H+ + H2O + N-Carbamoyl-beta-alanine -> Beta-Alanine + CO2 + Ammonium  (cytosol)
   Genes: WP_025064373.1

3. Dihydrouracil dehydrogenase (NADP), EC 1.3.1.2
   5,6-dihydrouracil + NADP+ <-> H+ + NADPH + Uracil  (cytosol)
   Genes: WP_025064371.1